A KEGG organism pathway
Organism: Hartmannibacter diazotrophicus (Prokaryotes > Bacteria > Alphaproteobacteria > Hartmannibacter)
Derived from the reference map by orthology, which does not show that the pathway is active here.

[Reactions]
- L-Methionine => S-Adenosyl-L-methionine. Orthophosphate + Diphosphate + S-Adenosyl-L-methionine <=> ATP + L-Methionine + H2O (R00177, EC 2.5.1.6). Catalysed by S-adenosylmethionine synthetase: metK_1 (HDIA_0398), metK_2 (HDIA_4667).
- cis-beta-D-Glucosyl-2-hydroxycinnamate => cis-2-Hydroxycinnamate. cis-beta-D-Glucosyl-2-hydroxycinnamate + H2O <=> cis-2-Hydroxycinnamate + D-Glucose (R04998, EC 3.2.1.21). Catalysed by beta-glucosidase: bglX (HDIA_2393).
- 3-Dehydroshikimate => 3,5-Dehydroshikimate. 3-Dehydroshikimate + NADP+ <=> 3,5-Dehydroshikimate + NADPH + H+ (R12885, EC 1.1.1.25). Catalysed by shikimate dehydrogenase: aroE_2 (HDIA_4650).

Name of this pathway: Biosynthesis of various plant secondary metabolites - Hartmannibacter diazotrophicus
KEGG pathway hdi00999
Class: Metabolism > Biosynthesis of other secondary metabolites
